Amino Acid Metabolism in Hymenobacter aerophilus DSM 13606
Subsystem of EMBL GEMs Hymenobacter aerophilus DSM 13606, a genome-scale metabolic model of Hymenobacter aerophilus DSM 13606. It holds 3 reactions and 3 genes.
The model file names no subsystems; reactions are grouped by the subsystem or pathway that their identifiers have in BiGG, VMH, KEGG or MetaCyc, so a group may be only a fragment of its pathway.

reaction | equation | compartment | EC | gene rule | PMID
ALAD_L: L-alanine dehydrogenase | L-Alanine + H2O + Nicotinamide adenine dinucleotide -> H+ + Nicotinamide adenine dinucleotide - reduced + Ammonium + Pyruvate | cytosol | 1.4.1.1 | WP_019949095.1 | -
PUTA3 | L-Glutamate 5-semialdehyde + H2O + Nicotinamide adenine dinucleotide -> L-Glutamate + 2 H+ + Nicotinamide adenine dinucleotide - reduced | cytosol | 1.2.1.88 | WP_019947691.1 | -
ORNTAC: Ornithine transacetylase | N2-Acetyl-L-ornithine + L-Glutamate <-> N-Acetyl-L-glutamate + Ornithine | cytosol | 2.3.1.35 | WP_019947490.1 | -

Genes: WP_019949095.1, WP_019947490.1, WP_019947691.1